Organism: Miscanthus sinensis
Source: MapMan bin assignment (PLAZA 5.0)

Genes assigned to this bin (2):
- Misin01G298700
- Misin02G287700

MapMan bin: External stimuli response > pathogen > defense mechanisms > systemic acquired resistance (SAR) > pipecolic acid metabolism > cyclodeaminase (SARD4)
Identifier: 26.9.3.1.5.2
Parent bin: External stimuli response > pathogen > defense mechanisms > systemic acquired resistance (SAR) > pipecolic acid metabolism
